Pathway: Taurine and hypotaurine metabolism - Neisseria shayeganii
KEGG pathway nsg00430
Organism: Neisseria shayeganii (Prokaryotes > Bacteria > Betaproteobacteria > Neisseria)
Projected from a reference pathway through KEGG orthologs, so not all of it need apply to this organism.
Class: Metabolism > Metabolism of other amino acids

[Phosphate acetyltransferase-acetate kinase pathway, acetyl-CoA => acetate (module M00579, complete in this genome)]
1. Acetyl-CoA <=> Acetyl phosphate. Acetyl-CoA + Orthophosphate <=> CoA + Acetyl phosphate (R00230, EC 2.3.1.8). Catalysed by phosphate acetyltransferase: pta (H3L94_01520).
2. Acetyl phosphate <=> Acetate. ATP + Acetate <=> ADP + Acetyl phosphate (R00315, EC 2.7.2.1). Catalysed by acetate kinase: H3L94_08805.

[Further reactions]
L-Glutamate => 2-Oxoglutarate. L-Glutamate + NAD+ + H2O <=> 2-Oxoglutarate + Ammonia + NADH + H+ (R00243, EC 1.4.1.2). Catalysed by glutamate dehydrogenase: H3L94_08445.

[Modules complete in this genome]
Phosphate acetyltransferase-acetate kinase pathway, acetyl-CoA => acetate (M00579)
